Degradation of flavonoids - Gordonia rubripertincta
KEGG pathway gru00946
Organism: Gordonia rubripertincta (Prokaryotes > Bacteria > Actinomycetota > Gordonia)
Derived from the reference map by orthology, which does not show that the pathway is active here.
Class: Metabolism > Biosynthesis of other secondary metabolites

Reactions:
Daidzin => Daidzein. Daidzin + H2O <=> Daidzein + beta-D-Glucose (R13051, EC 3.2.1.21). Catalysed by beta-glucosidase: bglA (GCWB2_07295).
Genistin => Genistein. Genistin + H2O <=> Genistein + beta-D-Glucose (R13052, EC 3.2.1.21). Catalysed by beta-glucosidase: bglA.
Isoquercitrin => Quercetin. Isoquercitrin + H2O <=> Quercetin + beta-D-Glucose (R13065, EC 3.2.1.21). Catalysed by beta-glucosidase: bglA.
Naringenin 7-O-beta-D-glucoside => Naringenin. Naringenin 7-O-beta-D-glucoside + H2O <=> Naringenin + beta-D-Glucose (R13081, EC 3.2.1.21). Catalysed by beta-glucosidase: bglA.
